Organism: Rhodoglobus vestalii. Proteins placed by automatic annotation (unreviewed entries).

Sub-pathway: 2-amino-4-hydroxy-6-hydroxymethyl-7,8-dihydropteridine diphosphate from 7,8-dihydroneopterin triphosphate
Step 3 of 4: dihydroneopterin aldolase (EC 4.1.2.25). Genes: FB472_1914 (A0A8H2K7U6)
  7,8-dihydroneopterin = 6-hydroxymethyl-7,8-dihydropterin + glycolaldehyde [RHEA:10540]
Step 4 of 4: 2-amino-4-hydroxy-6-hydroxymethyldihydropteridine diphosphokinase (EC 2.7.6.3). Genes: FB472_1915 (A0A8H2K6V4)
  6-hydroxymethyl-7,8-dihydropterin + ATP = (7,8-dihydropterin-6-yl)methyl diphosphate + AMP + H(+) [RHEA:11412]

Sub-pathway: 7,8-dihydrofolate from 2-amino-4-hydroxy-6-hydroxymethyl-7,8-dihydropteridine diphosphate and 4-aminobenzoate
Step 1 of 2: dihydropteroate synthase (EC 2.5.1.15). Genes: FB472_1913 (A0A8H2K7I7)
  (7,8-dihydropterin-6-yl)methyl diphosphate + 4-aminobenzoate = 7,8-dihydropteroate + diphosphate [RHEA:19949]

Sub-pathway: 5,6,7,8-tetrahydrofolate from 7,8-dihydrofolate
Step 1 of 1: dihydrofolate reductase (EC 1.5.1.3). Genes: FB472_0474 (A0A8H2K384)
  (6S)-5,6,7,8-tetrahydrofolate + NADP(+) = 7,8-dihydrofolate + NADPH + H(+) [RHEA:15009]

Not placed at a step:
Other members. Genes: FB472_0635 (A0A8H2PU08)

Pathway: tetrahydrofolate biosynthesis (cofactor biosynthesis) in Rhodoglobus vestalii.
